Isoleucine, leucine, valine biosynthesis in Gracilibacillus salitolerans SCU50

Genome GCF_009650095.1 (Bacilli); 10 of 11 orthologous groups present.

- IlvA, Threonine deaminase (COG1171; EC 4.3.1.19): GI584_RS11850 (WP_100360474.1, 419 aa)
- IlvB, Acetolactate synthase large subunit (COG0028; EC 2.2.1.6): GI584_RS10070 (WP_153791154.1, 577 aa), GI584_RS12025 (WP_153791384.1, 545 aa), GI584_RS15560 (WP_153791775.1, 561 aa)
- IlvH, Acetolactate synthase small subunit (COG0440; EC 2.2.1.6): GI584_RS10065 (WP_100360816.1, 172 aa)
- IlvC, Ketol-acid reductoisomerase (COG0059; EC 1.1.1.86): GI584_RS10060 (WP_100360817.1, 343 aa)
- IlvD, Dihydroxyacid dehydratase (COG0129; EC 4.2.1.9): GI584_RS02780 (WP_153790175.1, 563 aa), GI584_RS03870 (WP_153790305.1, 663 aa), GI584_RS16595 (WP_153791909.1, 557 aa)
- LeuA, Isopropylmalate synthase (COG0119; EC 2.3.3.13): GI584_RS10055 (WP_153791153.1, 507 aa), GI584_RS17220 (WP_153791985.1, 532 aa)
- LeuC, 3-isopropylmalate dehydratase large subunit (COG0065; EC 4.2.1.33): GI584_RS10045 (WP_153791151.1, 472 aa)
- LeuD, 3-isopropylmalate dehydratase small subunit (COG0066; EC 4.2.1.33): GI584_RS10040 (WP_153791150.1, 194 aa)
- IlvE, Branched-chain amino acid aminotransferase (COG0115; EC 2.6.1.42): GI584_RS09145 (WP_153791047.1, 575 aa), GI584_RS11805 (WP_153791353.1, 358 aa), GI584_RS18290 (WP_153792119.1, 285 aa)
- AspB, Alanine aminotransferase (COG0436; EC 2.6.1.2): GI584_RS06910 (WP_153790748.1, 391 aa), GI584_RS10135 (WP_100360802.1, 384 aa), GI584_RS12295 (WP_100360388.1, 393 aa), GI584_RS22200 (WP_153792655.1, 389 aa)
Not found in this genome: TyrB (COG1448)
